# Lipid metabolism > glycerolipid biosynthesis > phosphatidate > mitochondrial lysophosphatidate biosynthesis

Organism: Allium sativum
Source: MapMan bin assignment (PLAZA 5.0)

Lipid metabolism > glycerolipid biosynthesis > phosphatidate > mitochondrial lysophosphatidate biosynthesis > glycerol-3-phosphate acyltransferase (GPAT1-3) (8):
- Asa8G03270
- Asa8G05532
- Asa6G05842
- Asa8G05540
- Asa2G07281
- Asa4G00792
- Asa0G01514
- Asa8G03217

Identifier: 5.2.1.3
Parent bin: Lipid metabolism > glycerolipid biosynthesis > phosphatidate
Child terms with annotated genes: Lipid metabolism > glycerolipid biosynthesis > phosphatidate > mitochondrial lysophosphatidate biosynthesis > glycerol-3-phosphate acyltransferase (GPAT1-3) (8)
